Galactose metabolism in Weissella paramesenteroides ATCC 33313

Class: Carbohydrate metabolism. Proteins placed by automatic annotation (unreviewed entries).

Member: galactokinase (EC 2.7.1.6). Genes: galK (HMPREF0877_1532, C5RC36)
  alpha-D-galactose + ATP = alpha-D-galactose 1-phosphate + ADP + H(+) [RHEA:13553]
Member: UDP-glucose--hexose-1-phosphate uridylyltransferase (EC 2.7.7.12). Genes: galT (HMPREF0877_1531, C5RC35)
  alpha-D-galactose 1-phosphate + UDP-alpha-D-glucose = alpha-D-glucose 1-phosphate + UDP-alpha-D-galactose [RHEA:13989]
Member: UDP-glucose 4-epimerase (EC 5.1.3.2). Genes: galE (HMPREF0877_0465, C5R920)
  UDP-alpha-D-glucose = UDP-alpha-D-galactose [RHEA:22168]
